Thiamine diphosphate biosynthesis in Micrococcus terreus

Class: Cofactor biosynthesis. Proteins placed by automatic annotation (unreviewed entries).

Sub-pathway: 4-amino-2-methyl-5-diphosphomethylpyrimidine from 5-amino-1-(5-phospho-D-ribosyl)imidazole
Step 2 of 3: hydroxymethylpyrimidine kinase (EC 2.7.1.49); phosphooxymethylpyrimidine kinase (EC 2.7.4.7). Genes: SAMN04487966_101392 (A0A1I7MEX8)
  4-amino-5-hydroxymethyl-2-methylpyrimidine + ATP = 4-amino-2-methyl-5-(phosphooxymethyl)pyrimidine + ADP + H(+) [RHEA:23096]
  4-amino-2-methyl-5-(phosphooxymethyl)pyrimidine + ATP = 4-amino-2-methyl-5-(diphosphooxymethyl)pyrimidine + ADP [RHEA:19893]

Sub-pathway: 4-methyl-5-(2-phosphoethyl)-thiazole from 5-(2-hydroxyethyl)-4-methylthiazole
Step 1 of 1: hydroxyethylthiazole kinase (EC 2.7.1.50). Genes: thiM (SAMN04487966_101394, A0A1I7MEV9)
  5-(2-hydroxyethyl)-4-methylthiazole + ATP = 4-methyl-5-(2-phosphooxyethyl)-thiazole + ADP + H(+) [RHEA:24212]

Sub-pathway: thiamine phosphate from 4-amino-2-methyl-5-diphosphomethylpyrimidine and 4-methyl-5-(2-phosphoethyl)-thiazole
Step 1 of 1: thiamine phosphate synthase (EC 2.5.1.3). Genes: thiE (SAMN04487966_101395, A0A1I7MEW4)
  4-methyl-5-(2-phosphooxyethyl)-thiazole + 4-amino-2-methyl-5-(diphosphooxymethyl)pyrimidine + H(+) = thiamine phosphate + diphosphate [RHEA:22328]
  2-[(2R,5Z)-2-carboxy-4-methylthiazol-5(2H)-ylidene]ethyl phosphate + 4-amino-2-methyl-5-(diphosphooxymethyl)pyrimidine + 2 H(+) = thiamine phosphate + CO2 + diphosphate [RHEA:47844]
  2-(2-carboxy-4-methylthiazol-5-yl)ethyl phosphate + 4-amino-2-methyl-5-(diphosphooxymethyl)pyrimidine + 2 H(+) = thiamine phosphate + CO2 + diphosphate [RHEA:47848]

Sub-pathway: thiamine diphosphate from thiamine phosphate
Step 1 of 1: thiamine-phosphate kinase (EC 2.7.4.16). Genes: thiL (SAMN04487966_102186, A0A1I7MGQ1)
  thiamine phosphate + ATP = thiamine diphosphate + ADP [RHEA:15913]

Not placed at a step:
Member: pyridoxal kinase (EC 2.7.1.35). Genes: SAMN04487966_10731 (A0A1I7MN71)
  pyridoxal + ATP = pyridoxal 5'-phosphate + ADP + H(+) [RHEA:10224]
Member: aminopyrimidine aminohydrolase (EC 3.5.99.2). Genes: SAMN04487966_11113 (A0A1I7MR73)
  4-amino-5-aminomethyl-2-methylpyrimidine + H2O = 4-amino-5-hydroxymethyl-2-methylpyrimidine + NH4(+) [RHEA:31799]
  thiamine + H2O = 5-(2-hydroxyethyl)-4-methylthiazole + 4-amino-5-hydroxymethyl-2-methylpyrimidine + H(+) [RHEA:17509]
